Pathway: Riboflavin metabolism - Streptomyces yunnanensis
KEGG pathway syun00740
Organism: Streptomyces yunnanensis (Prokaryotes > Bacteria > Actinomycetota > Streptomyces)
Derived from the reference map by orthology, which does not show that the pathway is active here.
Class: Metabolism > Metabolism of cofactors and vitamins

Riboflavin biosynthesis, plants and bacteria, GTP => riboflavin/FMN/FAD (module M00125, complete in this genome)
1) GTP => 2,5-Diamino-6-(5-phospho-D-ribosylamino)pyrimidin-4(3H)-one. GTP + 4 H2O <=> Formate + 2,5-Diamino-6-(5-phospho-D-ribosylamino)pyrimidin-4(3H)-one + 2 Orthophosphate (R00425, EC 3.5.4.25). Catalysed by GTP cyclohydrolase II: ribA (MOV08_35645), ribA (MOV08_43640); 3,4-dihydroxy 2-butanone 4-phosphate synthase / GTP cyclohydrolase II: ribA (MOV08_35645), ribA (MOV08_43640), ribA (MOV08_33585).
2) 2,5-Diamino-6-(5-phospho-D-ribosylamino)pyrimidin-4(3H)-one => 5-Amino-6-(5'-phosphoribosylamino)uracil. 2,5-Diamino-6-(5-phospho-D-ribosylamino)pyrimidin-4(3H)-one + H2O <=> 5-Amino-6-(5'-phosphoribosylamino)uracil + Ammonia (R03459, EC 3.5.4.26). Catalysed by diaminohydroxyphosphoribosylaminopyrimidine deaminase / 5-amino-6-(5-phosphoribosylamino)uracil reductase: MOV08_00355, ribD (MOV08_33570), MOV08_35635, MOV08_43605.
3) 5-Amino-6-(5'-phosphoribosylamino)uracil => 5-Amino-6-(5'-phospho-D-ribitylamino)uracil. 5-Amino-6-(5'-phospho-D-ribitylamino)uracil + NADP+ <=> 5-Amino-6-(5'-phosphoribosylamino)uracil + NADPH + H+ (R03458, EC 1.1.1.193). Catalysed by diaminohydroxyphosphoribosylaminopyrimidine deaminase / 5-amino-6-(5-phosphoribosylamino)uracil reductase: MOV08_00355, ribD, MOV08_35635, MOV08_43605.
4) 5-Amino-6-(5'-phospho-D-ribitylamino)uracil => 5-Amino-6-(1-D-ribitylamino)uracil. 5-Amino-6-(5'-phospho-D-ribitylamino)uracil + H2O <=> 5-Amino-6-(1-D-ribitylamino)uracil + Orthophosphate (R07280, EC 3.1.3.104). Catalysed by FMN hydrolase / 5-amino-6-(5-phospho-D-ribitylamino)uracil phosphatase: MOV08_16800.
5) New starting compound: D-Ribulose 5-phosphate => L-3,4-Dihydroxybutan-2-one 4-phosphate. D-Ribulose 5-phosphate <=> L-3,4-Dihydroxybutan-2-one 4-phosphate + Formate (R07281, EC 4.1.99.12). Catalysed by 3,4-dihydroxy 2-butanone 4-phosphate synthase / GTP cyclohydrolase II: ribA.
6) 5-Amino-6-(1-D-ribitylamino)uracil + L-3,4-Dihydroxybutan-2-one 4-phosphate => 6,7-Dimethyl-8-(D-ribityl)lumazine. 5-Amino-6-(1-D-ribitylamino)uracil + L-3,4-Dihydroxybutan-2-one 4-phosphate <=> 6,7-Dimethyl-8-(D-ribityl)lumazine + 2 H2O + Orthophosphate (R04457, EC 2.5.1.78). Catalysed by 6,7-dimethyl-8-ribityllumazine synthase: ribH (MOV08_33590).
7) 6,7-Dimethyl-8-(D-ribityl)lumazine => Riboflavin. 2 6,7-Dimethyl-8-(D-ribityl)lumazine <=> Riboflavin + 5-Amino-6-(1-D-ribitylamino)uracil (R00066, EC 2.5.1.9). Catalysed by riboflavin synthase: MOV08_33575.
8) Riboflavin => FMN. ATP + Riboflavin <=> ADP + FMN (R00549, EC 2.7.1.26). Catalysed by riboflavin kinase / FMN adenylyltransferase: MOV08_13105.
9) FMN => FAD. ATP + FMN <=> Diphosphate + FAD (R00161, EC 2.7.7.2). Catalysed by riboflavin kinase / FMN adenylyltransferase: MOV08_13105.

Further reactions
  FMN => Riboflavin. FMN + H2O <=> Riboflavin + Orthophosphate (R00548, EC 3.1.3.102). Catalysed by FMN hydrolase / 5-amino-6-(5-phospho-D-ribitylamino)uracil phosphatase: MOV08_16800.
  Dimethylallyl phosphate + Reduced FMN => Prenylated FMNH2. Dimethylallyl phosphate + Reduced FMN <=> Prenylated FMNH2 + Orthophosphate (R11225, EC 2.5.1.129). Catalysed by flavin prenyltransferase: MOV08_23205, MOV08_32595.
  FMN => Reduced FMN. Reduced FMN + NADP+ <=> FMN + NADPH + H+ (R05706, EC 1.5.1.38). Catalysed by FMN reductase: ssuE (MOV08_09445).

Compounds on the reference map, across all species
FAD; GTP; FMN; D-Ribulose 5-phosphate; Dimethylallyl diphosphate; Riboflavin; Ribitol; Reduced riboflavin; 5-Amino-6-(5'-phosphoribosylamino)uracil; 2,5-Diamino-6-(5-phospho-D-ribosylamino)pyrimidin-4(3H)-one; FADH2; Prenol; Lumichrome; Reduced FMN; Dimethylbenzimidazole; 6,7-Dimethyl-8-(D-ribityl)lumazine; 5-Amino-6-(5'-phospho-D-ribitylamino)uracil; 5-Amino-6-(1-D-ribitylamino)uracil; 7-Hydroxy-6-methyl-8-ribityllumazine; L-3,4-Dihydroxybutan-2-one 4-phosphate; 2-Amino-5-formylamino-6-(5-phospho-D-ribosylamino)pyrimidin-4(3H)-one; 2,5-Diamino-6-(5-phospho-D-ribitylamino)pyrimidin-4(3H)-one; Dimethylallyl phosphate; Prenylated FMNH2

Modules complete in this genome
  Riboflavin biosynthesis, plants and bacteria, GTP => riboflavin/FMN/FAD (M00125)

Related pathways
  Pentose phosphate pathway; Pentose and glucuronate interconversions; Purine metabolism; Porphyrin metabolism; Terpenoid backbone biosynthesis
